Pathway: ABC transporters - Luteibacter flocculans
KEGG pathway lfl02010
Organism: Luteibacter flocculans (Prokaryotes > Bacteria > other Gammaproteobacteria > Luteibacter)
Derived from the reference map by orthology, which does not show that the pathway is active here.
Class: Environmental Information Processing > Membrane transport

[Interactions and regulation (reference wiring, genes placed by orthology)]
* Key: -> activation, -| inhibition, => induced expression, =| repressed expression, --- binding, -+- dissociation, ..> indirect effect, -/- lost interaction, ... state change.
* Orthophosphate is linked to the complex of pstB + pstA + pstC + pstS/IM816_02505 [pstS] (relation type not given)
* Orthophosphoric monoester is linked to phnD (relation type not given)
* Lipopolysaccharide is linked to the complex of IM816_14485 [wzt] + IM816_14490 [wzm] (relation type not given)
* Sodium cation is linked to the complex of IM816_01610 [natA] + IM816_01615 [natB] (relation type not given)
* Fe3+ is linked to the complex of IM816_06680 [afuC] + IM816_06675 [afuB] + IM816_06685 [afuA] (relation type not given)
* Molybdate is linked to the complex of IM816_18130 [modC] + modB + modA (relation type not given)
* Lipoprotein is linked to the complex of lolD + IM816_07770 [lolC_E_F] (relation type not given)
* Lipopolysaccharide is linked to the complex of lptB + lptG + lptF (relation type not given)
* Heme is linked to the complex of ccmA + ccmB + IM816_07660 [ccmC] (relation type not given)
* Maltose/Maltodextrin is linked to ugpC (relation type not given)
* Betaine/Choline/L-Proline is linked to the complex of IM816_15350 [opuA] + IM816_15345 [opuBD]/IM816_15355 [opuBD] + IM816_15360 [opuC] (relation type not given)
* Galactose oligosaccharide/Cyclomaltodextrin/Maltodextrin is linked to ugpC (relation type not given)
* Melibiose/Raffinose/Isomaltotriose is linked to ugpC (relation type not given)
* Mannitol/D-Sorbitol is linked to ugpC (relation type not given)
* D-Methionine is linked to the complex of IM816_07830 [metN] + IM816_07825 [metI] + IM816_07820 [metQ] (relation type not given)
* Sucrose/Maltose/alpha,alpha-Trehalose is linked to ugpC (relation type not given)
* Cellobiose is linked to ugpC (relation type not given)
* alpha-1,5-L-Arabinobiose/alpha-1,5-L-Arabinotriose/alpha-1,5-L-Arabinotetraose is linked to ugpC (relation type not given)
* Chitobiose is linked to ugpC (relation type not given)
* Phospholipid is linked to the complex of IM816_02215 [mlaF]/IM816_14385 [mlaF] + mlaE/IM816_14380 [mlaE] + IM816_02230 [mlaC] + mlaD/IM816_14390 [mlaD] + IM816_02235 [mlaB] (relation type not given)
* D-Glucose/D-Mannose is linked to ugpC (relation type not given)
* L-Arabinose is linked to the complex of araG + araH + IM816_01665 [araF] (relation type not given)
* D-Xylose is linked to the complex of IM816_15580 [xylG] + IM816_15575 [xylH] + xylF (relation type not given)
* AI-2/D-Ribose/D-Xylose is linked to the complex of IM816_00075 [rbsA] + rbsC + rbsB (relation type not given)

[Genes]
* modA (IM816_18140): molybdate ABC transporter substrate-binding protein [K02020]
* modB (IM816_18135): molybdate ABC transporter permease subunit [K02018]
* IM816_18130: ATP-binding cassette domain-containing protein [K02017; EC 7.3.2.5]
* IM816_06685: ABC transporter substrate-binding protein [K02012]
* IM816_06675: ABC transporter permease subunit [K02011]
* IM816_06680: ABC transporter ATP-binding protein [K02010; EC 7.2.2.7]
* IM816_15360: ABC transporter substrate-binding protein [K05845]
* IM816_15345: ABC transporter permease [K05846]
* IM816_15355: ABC transporter permease [K05846]
* IM816_15350: ABC transporter ATP-binding protein [K05847; EC 7.6.2.9]
* ugpC (IM816_17020): sn-glycerol-3-phosphate ABC transporter ATP-binding protein UgpC [K10112; EC 7.5.2.-]
* IM816_02230: ABC transporter substrate-binding protein [K07323]
* mlaD (IM816_02225): outer membrane lipid asymmetry maintenance protein MlaD [K02067]
* IM816_14390: MCE family protein [K02067]
* mlaE (IM816_02220): lipid asymmetry maintenance ABC transporter permease subunit MlaE [K02066]
* IM816_14380: ABC transporter permease [K02066]
* IM816_02235: STAS domain-containing protein [K07122]
* IM816_02215: ATP-binding cassette domain-containing protein [K02065]
* IM816_14385: ABC transporter ATP-binding protein [K02065]
* rbsB (IM816_00065): ribose ABC transporter substrate-binding protein RbsB [K10439]
* rbsC (IM816_00070): ribose ABC transporter permease [K10440]
* IM816_00075: sugar ABC transporter ATP-binding protein [K10441; EC 7.5.2.7]
* rbsD (IM816_00080): D-ribose pyranase [K06726; EC 5.4.99.62]
* IM816_01665: arabinose ABC transporter substrate-binding protein [K10537]
* araH (IM816_01655): L-arabinose ABC transporter permease AraH [K10538]
* araG (IM816_01660): L-arabinose ABC transporter ATP-binding protein AraG [K10539; EC 7.5.2.12]
* xylF (IM816_15585): D-xylose ABC transporter substrate-binding protein [K10543]
* IM816_15575: sugar ABC transporter permease [K10544]
* IM816_15580: xylose ABC transporter ATP-binding protein [K10545; EC 7.5.2.10]
* IM816_02505: substrate-binding domain-containing protein [K02040]
* pstS (IM816_06520): phosphate ABC transporter substrate-binding protein PstS [K02040]
* pstC (IM816_06515): phosphate ABC transporter permease subunit PstC [K02037]
* pstA (IM816_06510): phosphate ABC transporter permease PstA [K02038]
* pstB (IM816_06505): phosphate ABC transporter ATP-binding protein PstB [K02036; EC 7.3.2.1]
* phnD (IM816_03080): phosphate/phosphite/phosphonate ABC transporter substrate-binding protein [K02044]
* IM816_07820: MetQ/NlpA family ABC transporter substrate-binding protein [K02073]
* IM816_07825: ABC transporter permease [K02072]
* IM816_07830: methionine ABC transporter ATP-binding protein [K02071]
* IM816_14490: ABC transporter permease [K09690]
* IM816_14485: ABC transporter ATP-binding protein [K09691; EC 7.5.2.14]
* IM816_01615: ABC transporter permease [K09696]
* IM816_01610: ATP-binding cassette domain-containing protein [K09697; EC 7.2.2.4]
* IM816_07770: lipoprotein-releasing ABC transporter permease subunit [K09808]
* lolD (IM816_07775): lipoprotein-releasing ABC transporter ATP-binding protein LolD [K09810; EC 7.6.2.-]
* ccmD (IM816_07655): heme exporter protein CcmD [K02196]
* IM816_07660: heme ABC transporter permease [K02195]
* ccmB (IM816_07665): heme exporter protein CcmB [K02194]
* ccmA (IM816_07670): cytochrome c biogenesis heme-transporting ATPase CcmA [K02193; EC 7.6.2.5]
* lptF (IM816_13895): LPS export ABC transporter permease LptF [K07091]
* lptG (IM816_13900): LPS export ABC transporter permease LptG [K11720]
* lptB (IM816_14240): LPS export ABC transporter ATP-binding protein [K06861; EC 7.5.2.5]
* IM816_16960: ABC transporter permease [K09811]
* ftsE (IM816_16965): cell division ATP-binding protein FtsE [K09812]
* msbA (IM816_08125): lipid [K11085; EC 7.5.2.6]
* IM816_16340: type I secretion system permease/ATPase [K11004]
* IM816_13230: peptidase domain-containing ABC transporter [K13409]
* IM816_07085: ABC transporter ATP-binding protein [K18893]
* cydC (IM816_08670): thiol reductant ABC exporter subunit CydC [K16012]
* cydD (IM816_08665): thiol reductant ABC exporter subunit CydD [K16013]
* IM816_09050: cyclic peptide export ABC transporter [K06159]
